Acetyl-CoA biosynthesis in Paenibacillus zeisoli

Class: Metabolic intermediate biosynthesis. Proteins placed by automatic annotation (unreviewed entries).

Sub-pathway: acetyl-CoA from acetate
Step 1 of 2: acetate kinase (EC 2.7.2.1). Genes: ackA (EJP77_03355, A0A3S1BWM4)
  acetate + ATP = acetyl phosphate + ADP [RHEA:11352]
